# DNA damage response > nucleotide excision repair (NER)

Organism: Cucumis sativus L.
Source: MapMan bin assignment (PLAZA 5.0)

DNA damage response > nucleotide excision repair (NER) > global genome nucleotide excision repair (GG-NER) (4):
CsaV3_1G037020, CsaV3_2G016880, CsaV3_5G024160, CsaV3_6G016240

DNA damage response > nucleotide excision repair (NER) > transcription-coupled nucleotide excision repair (TC-NER) (5):
CsaV3_3G022110, CsaV3_2G026140, CsaV3_4G023260, CsaV3_3G038420, CsaV3_6G007190

DNA damage response > nucleotide excision repair (NER) > multi-functional TFIIh complex (10):
CsaV3_4G027560, CsaV3_6G042870, CsaV3_7G028200, CsaV3_5G002620, CsaV3_2G009350, CsaV3_5G005370, CsaV3_1G004160, CsaV3_6G050060, CsaV3_3G003270, CsaV3_1G029180

DNA damage response > nucleotide excision repair (NER) > XPF-ERCC1 DNA repair endonuclease complex (2):
- CsaV3_3G049790
- CsaV3_6G002610

DNA damage response > nucleotide excision repair (NER) > DNA repair endonuclease (XPG) (1):
- CsaV3_3G042180

Identifier: 14.6
Parent bin: DNA damage response
Child terms with annotated genes: DNA damage response > nucleotide excision repair (NER) > global genome nucleotide excision repair (GG-NER) (4); DNA damage response > nucleotide excision repair (NER) > transcription-coupled nucleotide excision repair (TC-NER) (5); DNA damage response > nucleotide excision repair (NER) > multi-functional TFIIh complex (10); DNA damage response > nucleotide excision repair (NER) > XPF-ERCC1 DNA repair endonuclease complex (2); DNA damage response > nucleotide excision repair (NER) > DNA repair endonuclease (XPG) (1)
